DTMP biosynthesis via salvage pathway in Clupea harengus

Class: Pyrimidine metabolism. Proteins placed by automatic annotation (unreviewed entries).

Sub-pathway: dTMP from thymine
Step 1 of 2: thymidine phosphorylase (EC 2.4.2.4); pyrimidine-nucleoside phosphorylase (EC 2.4.2.2). Genes: LOC105897530 (A0A6P3VSL5)
  thymidine + phosphate = 2-deoxy-alpha-D-ribose 1-phosphate + thymine [RHEA:16037]
